Purine nucleoside salvage in Marinilabilia rubra

Class: Purine metabolism. Proteins placed by automatic annotation (unreviewed entries).

Other members. Genes: DDZ16_05635 (A0A2U2BBG6)
